EMBL GEMs Spongiibacter marinus DSM 19753: Anaplerotic Reactions
Organism: Spongiibacter marinus DSM 19753
6 reactions and 7 genes.
The model file names no subsystems; reactions are grouped by the subsystem or pathway that their identifiers have in BiGG, VMH, KEGG or MetaCyc, so a group may be only a fragment of its pathway.

reaction | equation | compartment | EC | gene rule | PMID
ICL: Isocitrate lyase | Isocitrate -> Glyoxylate + Succinate | cytosol | 4.1.3.1 | WP_027873056.1 | -
MALS: Malate synthase | Acetyl-CoA + Glyoxylate + H2O -> Coenzyme A + H+ + L-Malate | cytosol | 2.3.3.9 | WP_027873055.1 | -
ME1: Malic enzyme (NAD) | L-Malate + Nicotinamide adenine dinucleotide -> CO2 + Nicotinamide adenine dinucleotide - reduced + Pyruvate | cytosol | 1.1.1.39 | WP_027874405.1 or WP_027875163.1 | -
PPA: Inorganic diphosphatase | H2O + Diphosphate -> H+ + 2 Phosphate | cytosol | 3.6.1.1 | WP_027873978.1 or WP_027874176.1 | -
PPA2: Inorganic triphosphatase | H2O + Inorganic triphosphate -> H+ + Phosphate + Diphosphate | cytosol | 3.6.1.25 | WP_027874176.1 | -
PPCK: Phosphoenolpyruvate carboxykinase | ATP + Oxaloacetate -> ADP + CO2 + Phosphoenolpyruvate | cytosol | 4.1.1.49 | WP_027873295.1 | -